heparan sulfate biosynthesis in Pleurocladia lacustris
Subsystem of phaeogem Pleurocladia lacustris, a genome-scale metabolic model of Pleurocladia lacustris. It holds 6 reactions and 13 genes.

reaction | equation | compartment | EC | gene rule | PMID
2.4.1.223-RXN | UDP-N-acetyl-α-D-glucosamine + a 3-O-[β-D-GlcA-(1→3)-β-D-Gal-(1→3)-β-D-Gal-(1→4)-β-D-Xyl]-[core protein] → a 3-O-[α-D-GlcNAc-(1→4)-β-D-GlcA-(1→3)-β-D-Gal-(1→3)-β-D-Gal-(1→4)-β-D-Xyl]-[core protein] + H+ + UDP | cytosol | - | (P_lacustris_contig132_2282_1) or (P_lacustris_contig316_8776_1) | -
N-acetylglucosaminyl-proteoglycan 4-beta-glucuronosyltransferase | UDP-α-D-glucuronate + a 3-O-[α-D-GlcNAc-(1→4)-β-D-GlcA-(1→3)-β-D-Gal-(1→3)-β-D-Gal-(1→4)-β-D-Xyl]-[core protein] → H+ + a 3-O-[β-D-GlcA-(1→3)-α-D-GlcNAc-(1→4)-β-D-GlcA-(1→3)-β-D-Gal-(1→3)-β-D-Gal-(1→4)-β-D-Xyl]-[core protein] + UDP | cytosol | - | (P_lacustris_contig36_9430_1 and P_lacustris_contig1708_4467_1) or (P_lacustris_contig79_14481_1) or (P_lacustris_contig1515_3455_1) or (P_lacustris_contig132_2282_1) or (P_lacustris_contig316_8776_1) or (P_lacustris_contig84_14942_1) or (P_lacustris_contig36_9430_1 and P_lacustris_contig1390_2731_1 and P_lacustris_contig84_14942_1 and P_lacustris_contig1515_3455_1 and P_lacustris_contig79_14481_1 and P_lacustris_contig1708_4467_1) or (P_lacustris_contig1390_2731_1) | -
UDP-N-acetyl-D-glucosamine:beta-D-glucuronosyl-(1->4)-N-acetyl-alpha-D-glucosaminyl-proteoglycan 4-alpha-N-acetylglucosaminyltransferase | UDP-N-acetyl-α-D-glucosamine + a 3-O-[β-D-GlcA-(1→3)-α-D-GlcNAc-(1→4)-β-D-GlcA-(1→3)-β-D-Gal-(1→3)-β-D-Gal-(1→4)-β-D-Xyl]-[core protein] → a 3-O-[α-D-GlcNAc-(1→4)-β-D-GlcA-(1→3)-α-D-GlcNAc-(1→4)-β-D-GlcA-(1→3)-β-D-Gal-(1→3)-β-D-Gal-(1→4)-β-D-Xyl]-[core protein] + UDP + H+ | cytosol | - | (P_lacustris_contig36_9430_1 and P_lacustris_contig1708_4467_1) or (P_lacustris_contig79_14481_1) or (P_lacustris_contig1515_3455_1) or (P_lacustris_contig132_2282_1) or (P_lacustris_contig316_8776_1) or (P_lacustris_contig84_14942_1) or (P_lacustris_contig36_9430_1 and P_lacustris_contig1390_2731_1 and P_lacustris_contig84_14942_1 and P_lacustris_contig1515_3455_1 and P_lacustris_contig79_14481_1 and P_lacustris_contig1708_4467_1) or (P_lacustris_contig1390_2731_1) | -
[heparan sulfate]-glucosamine N-sulfotransferase | a deacetylated heparosan-[core protein] + 3'-phosphoadenylyl-sulfate → a heparan sulfate containing α-D-N-sulfoglucosamine + adenosine 3',5'-bisphosphate | cytosol | - | P_lacustris_contig125_1818_1 | -
3'-phosphoadenylyl-sulfate:[heparan sulfate]-glucosamine 3-sulfotransferase | a heparan sulfate containing α-D-N-sulfoglucosamine + 3'-phosphoadenylyl-sulfate → a [heparan sulfate] containing α-D-N-sulfoglucosamine 3-O-sulfate + adenosine 3',5'-bisphosphate + H+ | cytosol | - | (P_lacustris_contig318_8809_1) or (P_lacustris_contig317_8792_1) or (P_lacustris_contig903_15512_1) | -
3'-phosphoadenylyl-sulfate:[heparan sulfate]-glucosamine 3-sulfotransferase | a heparan sulfate containing α-D-N-sulfoglucosamine + 3'-phosphoadenylyl-sulfate → a [heparan sulfate] containing α-D-N-sulfoglucosamine 3-O-sulfate + adenosine 3',5'-bisphosphate + H+ | cytosol | - | (P_lacustris_contig310_8697_1) or (P_lacustris_contig317_8792_1) | -

Genes: P_lacustris_contig132_2282_1, P_lacustris_contig316_8776_1, P_lacustris_contig36_9430_1, P_lacustris_contig1708_4467_1, P_lacustris_contig79_14481_1, P_lacustris_contig1515_3455_1, P_lacustris_contig84_14942_1, P_lacustris_contig1390_2731_1, P_lacustris_contig318_8809_1, P_lacustris_contig317_8792_1, P_lacustris_contig903_15512_1, P_lacustris_contig310_8697_1, P_lacustris_contig125_1818_1